# Ether lipid metabolism - Phragmites australis (common reed)
KEGG pathway paua00565
Organism: Phragmites australis (common reed) (Eukaryotes > Plants > Monocots > Grass family)
The steps and any description are KEGG's general ones. This genome's genes are matched to them by orthology.
Class: Metabolism > Lipid metabolism

## Reactions
  O-1-Alk-1-enyl-2-acyl-sn-glycero-3-phosphoethanolamine => 1-(1-Alkenyl)-sn-glycero-3-phosphoethanolamine. O-1-Alk-1-enyl-2-acyl-sn-glycero-3-phosphoethanolamine + H2O <=> 1-(1-Alkenyl)-sn-glycero-3-phosphoethanolamine + Carboxylate (R07379, EC 3.1.1.4). Catalysed by secretory phospholipase A2: 133915625; TAG lipase / steryl ester hydrolase / phospholipase A2 / LPA acyltransferase: 133908800, 133915178.
  O-1-Alk-1-enyl-2-acyl-sn-glycero-3-phosphoethanolamine => 1-Alkenyl-2-acylglycerol. O-1-Alk-1-enyl-2-acyl-sn-glycero-3-phosphoethanolamine + H2O <=> 1-Alkenyl-2-acylglycerol + Ethanolamine phosphate (R07381, EC 3.1.4.3). Catalysed by phospholipase C: 133894801, 133900830, 133909621, 133913690, 133913803, 133915097, 133928947.
  O-1-Alk-1-enyl-2-acyl-sn-glycero-3-phosphoethanolamine <=> 1-Alkenyl-2-acylglycerol. O-1-Alk-1-enyl-2-acyl-sn-glycero-3-phosphoethanolamine + CMP <=> 1-Alkenyl-2-acylglycerol + CDP-ethanolamine (R07384, EC 2.7.8.1). Catalysed by ethanolaminephosphotransferase: 133918237, 133922814, 133930674.
  O-1-Alk-1-enyl-2-acyl-sn-glycero-3-phosphoethanolamine => 2-Acyl-1-(1-alkenyl)-sn-glycero-3-phosphate. O-1-Alk-1-enyl-2-acyl-sn-glycero-3-phosphoethanolamine + H2O <=> 2-Acyl-1-(1-alkenyl)-sn-glycero-3-phosphate + Ethanolamine (R07385, EC 3.1.4.4). Catalysed by phospholipase D1/2: 133884897, 133885129, 133890066, 133896565, 133897351, 133900424, 133901314, 133901915, 133903045, 133907867, 133914910, 133915041, 133915990, 133916942, 133918243, 133926986; phospholipase D3/4: 133883392.
  1-Organyl-2-lyso-sn-glycero-3-phosphocholine => 2-Acetyl-1-alkyl-sn-glycero-3-phosphocholine. Acetyl-CoA + 1-Organyl-2-lyso-sn-glycero-3-phosphocholine <=> CoA + 2-Acetyl-1-alkyl-sn-glycero-3-phosphocholine (R03437, EC 2.3.1.67). Catalysed by lysophosphatidylcholine acyltransferase / lyso-PAF acetyltransferase: 133884325, 133911002, 133927379, 133928745, 133931290; lysophospholipid acyltransferase: 133919503, 133921551.
  1-Organyl-2-lyso-sn-glycero-3-phosphocholine => 1-Radyl-2-acyl-sn-glycero-3-phosphocholine. Acyl-CoA + 1-Organyl-2-lyso-sn-glycero-3-phosphocholine <=> CoA + 1-Radyl-2-acyl-sn-glycero-3-phosphocholine (R03438, EC 2.3.1.23). Catalysed by lysophosphatidylcholine acyltransferase / lyso-PAF acetyltransferase: 133884325, 133911002, 133927379, 133928745, 133931290.
  1-Radyl-2-acyl-sn-glycero-3-phosphocholine => 1-Organyl-2-lyso-sn-glycero-3-phosphocholine. 1-Radyl-2-acyl-sn-glycero-3-phosphocholine + H2O <=> 1-Organyl-2-lyso-sn-glycero-3-phosphocholine + Carboxylate (R07387, EC 3.1.1.4). Catalysed by secretory phospholipase A2: 133915625; TAG lipase / steryl ester hydrolase / phospholipase A2 / LPA acyltransferase: 133908800, 133915178.
  1-Alkyl-2-acylglycerol => 1-Alkyl-2-acylglycerophosphoethanolamine. CDP-ethanolamine + 1-Alkyl-2-acylglycerol <=> CMP + 1-Alkyl-2-acylglycerophosphoethanolamine (R06364, EC 2.7.8.1). Catalysed by ethanolaminephosphotransferase: 133918237, 133922814, 133930674.
